One subsystem of EMBL GEMs Malonomonas rubra DSM 5091, a genome-scale metabolic model of Malonomonas rubra DSM 5091: 121 reactions and 47 genes.
The model file names no subsystems; reactions are grouped by the subsystem or pathway that their identifiers have in BiGG, VMH, KEGG or MetaCyc, so a group may be only a fragment of its pathway.

reaction | equation | compartment | EC | gene rule | PMID
1,2 diacylglycerol transport via flipping (periplasm to cytoplasm, n-C12:0) | 1,2-Diacyl-sn-glycerol (didodecanoyl, n-C12:0) [periplasm] -> 1,2-Diacyl-sn-glycerol (didodecanoyl, n-C12:0) [cytosol] | several | - | - | -
1,2 diacylglycerol transport via flipping (periplasm to cytoplasm, n-C14:0) | 1,2-Diacyl-sn-glycerol (ditetradecanoyl, n-C14:0) [periplasm] -> 1,2-Diacyl-sn-glycerol (ditetradecanoyl, n-C14:0) [cytosol] | several | - | - | -
1,2 diacylglycerol transport via flipping (periplasm to cytoplasm, n-C14:1) | 1,2-Diacyl-sn-glycerol (ditetradec-7-enoyl, n-C14:1) [periplasm] -> 1,2-Diacyl-sn-glycerol (ditetradec-7-enoyl, n-C14:1) [cytosol] | several | - | - | -
1,2 diacylglycerol transport via flipping (periplasm to cytoplasm, n-C16:1) | 1,2-Diacyl-sn-glycerol (dihexadec-9-enoyl, n-C16:1) [periplasm] -> 1,2-Diacyl-sn-glycerol (dihexadec-9-enoyl, n-C16:1) [cytosol] | several | - | - | -
2-Acyl-sn-glycero-3-phosphoethanolamine (n-C12:0) transporter via facilitated diffusion (periplasm) | 2-Acyl-sn-glycero-3-phosphoethanolamine (n-C12:0) [periplasm] -> 2-Acyl-sn-glycero-3-phosphoethanolamine (n-C12:0) [cytosol] | several | - | - | -
2-Acyl-sn-glycero-3-phosphoethanolamine (n-C14:0) transporter via facilitated diffusion (periplasm) | 2-Acyl-sn-glycero-3-phosphoethanolamine (n-C14:0) [periplasm] -> 2-Acyl-sn-glycero-3-phosphoethanolamine (n-C14:0) [cytosol] | several | - | - | -
2-Acyl-sn-glycero-3-phosphoethanolamine (n-C14:1) transporter via facilitated diffusion (periplasm) | 2-Acyl-sn-glycero-3-phosphoethanolamine (n-C14:1) [periplasm] -> 2-Acyl-sn-glycero-3-phosphoethanolamine (n-C14:1) [cytosol] | several | - | - | -
2-Acyl-sn-glycero-3-phosphoethanolamine (n-C16:0) transporter via facilitated diffusion (periplasm) | 2-Acyl-sn-glycero-3-phosphoethanolamine (n-C16:0) [periplasm] -> 2-Acyl-sn-glycero-3-phosphoethanolamine (n-C16:0) [cytosol] | several | - | - | -
2-Acyl-sn-glycero-3-phosphoethanolamine (n-C16:1) transporter via facilitated diffusion (periplasm) | 2-Acyl-sn-glycero-3-phosphoethanolamine (n-C16:1) [periplasm] -> 2-Acyl-sn-glycero-3-phosphoethanolamine (n-C16:1) [cytosol] | several | - | - | -
2-Acyl-sn-glycero-3-phosphoethanolamine (n-C18:0) transporter via facilitated diffusion (periplasm) | 2-Acyl-sn-glycero-3-phosphoethanolamine (n-C18:0) [periplasm] -> 2-Acyl-sn-glycero-3-phosphoethanolamine (n-C18:0) [cytosol] | several | - | - | -
2-Acyl-sn-glycero-3-phosphoethanolamine (n-C18:1) transporter via facilitated diffusion (periplasm) | 2-Acyl-sn-glycero-3-phosphoethanolamine (n-C18:1) [periplasm] -> 2-Acyl-sn-glycero-3-phosphoethanolamine (n-C18:1) [cytosol] | several | - | - | -
2-Acyl-sn-glycero-3-phosphoglycerol (n-C12:0) transporter via facilitated diffusion (periplasm) | 2-Acyl-sn-glycero-3-phosphoglycerol (n-C12:0) [periplasm] -> 2-Acyl-sn-glycero-3-phosphoglycerol (n-C12:0) [cytosol] | several | - | - | -
2-Acyl-sn-glycero-3-phosphoglycerol (n-C14:0) transporter via facilitated diffusion (periplasm) | 2-Acyl-sn-glycero-3-phosphoglycerol (n-C14:0) [periplasm] -> 2-Acyl-sn-glycero-3-phosphoglycerol (n-C14:0) [cytosol] | several | - | - | -
2-Acyl-sn-glycero-3-phosphoglycerol (n-C14:1) transporter via facilitated diffusion (periplasm) | 2-Acyl-sn-glycero-3-phosphoglycerol (n-C14:1) [periplasm] -> 2-Acyl-sn-glycero-3-phosphoglycerol (n-C14:1) [cytosol] | several | - | - | -
2-Acyl-sn-glycero-3-phosphoglycerol (n-C16:0) transporter via facilitated diffusion (periplasm) | 2-Acyl-sn-glycero-3-phosphoglycerol (n-C16:0) [periplasm] -> 2-Acyl-sn-glycero-3-phosphoglycerol (n-C16:0) [cytosol] | several | - | - | -
2-Acyl-sn-glycero-3-phosphoglycerol (n-C16:1) transporter via facilitated diffusion (periplasm) | 2-Acyl-sn-glycero-3-phosphoglycerol (n-C16:1) [periplasm] -> 2-Acyl-sn-glycero-3-phosphoglycerol (n-C16:1) [cytosol] | several | - | - | -
2-Acyl-sn-glycero-3-phosphoglycerol (n-C18:0) transporter via facilitated diffusion (periplasm) | 2-Acyl-sn-glycero-3-phosphoglycerol (n-C18:0) [periplasm] -> 2-Acyl-sn-glycero-3-phosphoglycerol (n-C18:0) [cytosol] | several | - | - | -
2-Acyl-sn-glycero-3-phosphoglycerol (n-C18:1) transporter via facilitated diffusion (periplasm) | 2-Acyl-sn-glycero-3-phosphoglycerol (n-C18:1) [periplasm] -> 2-Acyl-sn-glycero-3-phosphoglycerol (n-C18:1) [cytosol] | several | - | - | -
H+/Isovalerate symport (periplasm) | H+ [periplasm] + 3-Methylbutanoic acid [periplasm] -> H+ [cytosol] + 3-Methylbutanoic acid [cytosol] | several | - | WP_072906505.1 or WP_072908340.1 or WP_072909957.1 | -
Na+/Isovalerate symport (periplasm) | Sodium [periplasm] + 3-Methylbutanoic acid [periplasm] -> Sodium [cytosol] + 3-Methylbutanoic acid [cytosol] | several | - | WP_072906505.1 or WP_072908340.1 or WP_072909957.1 | -
3OXOADPt LPAREN pp RPAREN | H+ [periplasm] + 3-Oxoadipate [periplasm] <-> H+ [cytosol] + 3-Oxoadipate [cytosol] | several | - | - | -
4 hydroxyphenylacetate transport in via proton symport periplasm | H+ [periplasm] + 4-Hydroxyphenylacetate [periplasm] -> H+ [cytosol] + 4-Hydroxyphenylacetate [cytosol] | several | - | WP_072906939.1 | -
Acetate reversible transport via proton symport (periplasm) | Acetate [periplasm] + H+ [periplasm] <-> Acetate [cytosol] + H+ [cytosol] | several | - | WP_072906505.1 or WP_072908340.1 or WP_072909957.1 | -
Na+/Acetate symport (periplasm) | Acetate [periplasm] + Sodium [periplasm] <-> Acetate [cytosol] + Sodium [cytosol] | several | - | WP_072906505.1 or WP_072908340.1 or WP_072909957.1 | -
Adenine transport via proton symport (reversible) (periplasm) | Adenine [periplasm] + H+ [periplasm] <-> Adenine [cytosol] + H+ [cytosol] | several | - | WP_072904984.1 | -
D-alanyl-D-alanine (DalaDala) transport via ABC system (periplasm) | ATP [cytosol] + H2O [cytosol] + D-Alanyl-D-alanine [periplasm] -> ADP [cytosol] + D-Alanyl-D-alanine [cytosol] + H+ [cytosol] + Phosphate [cytosol] | several | - | - | -
L-aspartate transport via ABC system (periplasm) | ATP [cytosol] + H2O [cytosol] + L-Aspartate [periplasm] -> ADP [cytosol] + L-Aspartate [cytosol] + H+ [cytosol] + Phosphate [cytosol] | several | 3.6.3.21 | WP_072908943.1 and WP_072908944.1 and WP_072908945.1 and WP_084092052.1 | -
L-asparate transport via proton symport (3 H) (periplasm) | L-Aspartate [periplasm] + 3 H+ [periplasm] -> L-Aspartate [cytosol] + 3 H+ [cytosol] | several | - | WP_072906835.1 | -
Butyrate transport via proton symport, reversible (periplasm) | Butyrate (n-C4:0) [periplasm] + H+ [periplasm] <-> Butyrate (n-C4:0) [cytosol] + H+ [cytosol] | several | - | WP_072906505.1 or WP_072908340.1 or WP_072909957.1 | -
Butyrate transport via sodium symport (periplasm) | Butyrate (n-C4:0) [periplasm] + Sodium [periplasm] -> Butyrate (n-C4:0) [cytosol] + Sodium [cytosol] | several | - | WP_072906505.1 or WP_072908340.1 or WP_072909957.1 | -
Catechol transport via diffusion   periplasm | Catechol [periplasm] <-> Catechol [cytosol] | several | - | - | -
CO2 transporter via diffusion (periplasm) | CO2 [periplasm] <-> CO2 [cytosol] | several | - | none (spontaneous) | -
L-carnitine transport via ABC system (periplasm) | ATP [cytosol] + H2O [cytosol] + L-Carnitine [periplasm] -> ADP [cytosol] + L-Carnitine [cytosol] + H+ [cytosol] + Phosphate [cytosol] | several | - | WP_072908814.1 and WP_072908815.1 and WP_072908816.1 | -
L-carnitine outward transport (H+ antiport) | L-Carnitine [periplasm] + H+ [periplasm] <-> L-Carnitine [cytosol] + H+ [cytosol] | several | - | - | -
D-carnitine transport via ABC system (periplasm) | ATP [cytosol] + H2O [cytosol] + D-Carnitine [periplasm] -> ADP [cytosol] + D-Carnitine [cytosol] + H+ [cytosol] + Phosphate [cytosol] | several | - | WP_072908814.1 and WP_072908815.1 and WP_072908816.1 | -
D-carnitine outward transport (H+ antiport) | D-Carnitine [periplasm] + H+ [periplasm] <-> D-Carnitine [cytosol] + H+ [cytosol] | several | - | - | -
Crotonobetaine transport via ABC system (periplasm) | ATP [cytosol] + H2O [cytosol] + Crotonobetaine [periplasm] -> ADP [cytosol] + Crotonobetaine [cytosol] + H+ [cytosol] + Phosphate [cytosol] | several | - | WP_072908814.1 and WP_072908815.1 and WP_072908816.1 | -
Cronobetaine outward transport (H+ antiport) | Crotonobetaine [periplasm] + H+ [periplasm] <-> Crotonobetaine [cytosol] + H+ [cytosol] | several | - | - | -
L-cysteine uptake via ABC system (periplasm) | ATP [cytosol] + H2O [cytosol] + L-Cysteine [periplasm] -> ADP [cytosol] + L-Cysteine [cytosol] + H+ [cytosol] + Phosphate [cytosol] | several | 3.6.3.21 | WP_072906183.1 and WP_072909138.1 and WP_072910077.1 | -
D-alanine transport in via proton symport (periplasm) | D-Alanine [periplasm] + H+ [periplasm] -> D-Alanine [cytosol] + H+ [cytosol] | several | - | - | -
Ethanol reversible transport via diffusion (periplasm) | Ethanol [periplasm] <-> Ethanol [cytosol] | several | - | none (spontaneous) | -
Iron (II) transport via ABC system (GTP) (periplasm) | GTP [cytosol] + H2O [cytosol] + Fe2+ [periplasm] -> Fe2+ [cytosol] + GDP [cytosol] + H+ [cytosol] + Phosphate [cytosol] | several | - | WP_072904993.1 | -
Iron (III) transport via ABC system (GTP) (periplasm) | GTP [cytosol] + H2O [cytosol] + Fe3+ [periplasm] -> Fe3+ [cytosol] + GDP [cytosol] + H+ [cytosol] + Phosphate [cytosol] | several | - | WP_072904993.1 | -
Fumarate transport via proton symport (3 H) (periplasm) | Fumarate [periplasm] + 3 H+ [periplasm] -> Fumarate [cytosol] + 3 H+ [cytosol] | several | - | WP_072906835.1 | -
Succinate:fumarate antiporter (periplasm) | Succinate [cytosol] + Fumarate [periplasm] <-> Fumarate [cytosol] + Succinate [periplasm] | several | - | WP_072906835.1 | -
Succintate transport via proton symport (3 H) (periplasm) | 3 H+ [periplasm] + Succinate [periplasm] -> 3 H+ [cytosol] + Succinate [cytosol] | several | - | WP_072906835.1 | -
Sn-glycerol-3-phosphoethanolamine transport via ABC system (periplasm) | ATP [cytosol] + H2O [cytosol] + Sn-Glycero-3-phosphoethanolamine [periplasm] -> ADP [cytosol] + Sn-Glycero-3-phosphoethanolamine [cytosol] + H+ [cytosol] + Phosphate [cytosol] | several | - | - | -
Sn-glycerol-3-phosphoglycerol transport via ABC system (periplasm) | ATP [cytosol] + H2O [cytosol] + Glycerophosphoglycerol [periplasm] -> ADP [cytosol] + Glycerophosphoglycerol [cytosol] + H+ [cytosol] + Phosphate [cytosol] | several | - | - | -
L-glutamate transport via ABC system (periplasm) | ATP [cytosol] + H2O [cytosol] + L-Glutamate [periplasm] -> ADP [cytosol] + L-Glutamate [cytosol] + H+ [cytosol] + Phosphate [cytosol] | several | 3.6.3.21 | WP_072908943.1 and WP_072908944.1 and WP_072908945.1 and WP_084092052.1 | -
Sn-Glycerol 3-phosphate transport via ABC system (periplasm) | ATP [cytosol] + H2O [cytosol] + Glycerol 3-phosphate [periplasm] -> ADP [cytosol] + Glycerol 3-phosphate [cytosol] + H+ [cytosol] + Phosphate [cytosol] | several | 3.6.3.20 | - | -
Glycerol-3-phosphate : phosphate antiporter (periplasm) | Phosphate [cytosol] + Glycerol 3-phosphate [periplasm] -> Glycerol 3-phosphate [cytosol] + Phosphate [periplasm] | several | - | - | -
Glycolate transport via proton symport, reversible (periplasm) | Glycolate [periplasm] + H+ [periplasm] <-> Glycolate [cytosol] + H+ [cytosol] | several | - | - | -
Glycolate transport via sodium symport (periplasm) | Glycolate [periplasm] + Sodium [periplasm] -> Glycolate [cytosol] + Sodium [cytosol] | several | - | WP_072906505.1 | -
Glycerol transport via channel (periplasm) | Glycerol [cytosol] <-> Glycerol [periplasm] | several | - | none (spontaneous) | -
Bicarbonate transport (Na/HCO3 cotransport periplasme) | Sodium [periplasm] + Bicarbonate [periplasm] -> Bicarbonate [cytosol] + Sodium [cytosol] | several | - | WP_072905971.1 | -
H2O transport via diffusion (periplasm) | H2O [periplasm] <-> H2O [cytosol] | several | - | none (spontaneous) | -
H2s transport (periplasm) | Hydrogen sulfide [cytosol] -> Hydrogen sulfide [periplasm] | several | - | none (spontaneous) | -
Hydrogen transport diffusion (periplasm) | H2 [periplasm] <-> H2 [cytosol] | several | - | none (spontaneous) | -
Hexanoate transport via proton symport, reversible (periplasm) | H+ [periplasm] + Hexanoate (n-C6:0) [periplasm] <-> H+ [cytosol] + Hexanoate (n-C6:0) [cytosol] | several | - | - | -
L-histidine transport via ABC system (periplasm) | ATP [cytosol] + H2O [cytosol] + L-Histidine [periplasm] -> ADP [cytosol] + H+ [cytosol] + L-Histidine [cytosol] + Phosphate [cytosol] | several | 3.6.3.21 | WP_072908943.1 and WP_072908944.1 and WP_072908945.1 and WP_084092052.1 | -
L-isoleucine transport via ABC system (periplasm) | ATP [cytosol] + H2O [cytosol] + L-Isoleucine [periplasm] -> ADP [cytosol] + H+ [cytosol] + L-Isoleucine [cytosol] + Phosphate [cytosol] | several | - | (WP_072908943.1 and WP_072908944.1 and WP_072908945.1 and WP_084092052.1) or (WP_072905062.1 and WP_072905063.1 and WP_072905064.1 and WP_072905065.1 and WP_072905066.1) or (WP_072905062.1 and WP_072905063.1 and WP_072905064.1 and WP_072905065.1 and WP_072908499.1) or (WP_072905062.1 and WP_072908493.1 and WP_072909152.1 and WP_072909157.1 and WP_084092083.1) | -
KDO(2)-lipid IV A transport via ABC system (periplasm) | ATP [cytosol] + H2O [cytosol] + KDO(2)-lipid IV(A) [cytosol] -> ADP [cytosol] + H+ [cytosol] + Phosphate [cytosol] + KDO(2)-lipid IV(A) [periplasm] | several | - | WP_072909647.1 or WP_084091692.1 | -
L-leucine transport via ABC system (periplasm) | ATP [cytosol] + H2O [cytosol] + L-Leucine [periplasm] -> ADP [cytosol] + H+ [cytosol] + L-Leucine [cytosol] + Phosphate [cytosol] | several | - | (WP_072905062.1 and WP_072905063.1 and WP_072905064.1 and WP_072905065.1) or (WP_072908943.1 and WP_072908944.1 and WP_072908945.1 and WP_084092052.1) or (WP_072905062.1 and WP_072905063.1 and WP_072905064.1 and WP_072905065.1 and WP_072905066.1) or (WP_072905062.1 and WP_072905063.1 and WP_072905064.1 and WP_072905065.1 and WP_072908499.1) or (WP_072905062.1 and WP_072908493.1 and WP_072909152.1 and WP_072909157.1 and WP_084092083.1) | -
L-lysine transport out via proton antiport (cytoplasm to periplasm) | L-Lysine [cytosol] + H+ [periplasm] -> H+ [cytosol] + L-Lysine [periplasm] | several | - | WP_072905352.1 or WP_072909898.1 | -
Malate transport via proton symport (3 H) (periplasm) | 3 H+ [periplasm] + L-Malate [periplasm] -> 3 H+ [cytosol] + L-Malate [cytosol] | several | - | WP_072906835.1 | -
Melibiose transport in via antiport (periplasm) | Melibiose [cytosol] + H+ [periplasm] -> H+ [cytosol] + Melibiose [periplasm] | several | - | - | -
Methanol reversible transport via diffusion (periplasm) | Methanol [periplasm] <-> Methanol [cytosol] | several | - | none (spontaneous) | -
L-methionine transport via ABC system (periplasm) | ATP [cytosol] + H2O [cytosol] + L-Methionine [periplasm] -> ADP [cytosol] + H+ [cytosol] + L-Methionine [cytosol] + Phosphate [cytosol] | several | - | WP_072908943.1 and WP_072908944.1 and WP_072908945.1 and WP_084092052.1 | -
Ammonium transport out via K+ antiport (periplasm) | Potassium [cytosol] + Ammonium [periplasm] -> Ammonium [cytosol] + Potassium [periplasm] | several | - | WP_072906803.1 | -
Nitrate transport in via proton symport (periplasm) | H+ [periplasm] + Nitrate [periplasm] -> H+ [cytosol] + Nitrate [cytosol] | several | - | WP_072910120.1 | -
Oxalate:Formate antiporter (periplasm) | Formate [cytosol] + Oxalate [periplasm] <-> Oxalate [cytosol] + Formate [periplasm] | several | - | WP_072908882.1 | -
Phosphatidate transport via ABC system (n-C12:0, periplasm) | ATP [cytosol] + H2O [cytosol] + 1,2-didodecanoyl-sn-glycerol 3-phosphate [cytosol] -> ADP [cytosol] + H+ [cytosol] + Phosphate [cytosol] + 1,2-didodecanoyl-sn-glycerol 3-phosphate [periplasm] | several | - | WP_072909647.1 or WP_084091692.1 | -
Phosphatidate transport via ABC system (n-C14:0, periplasm) | ATP [cytosol] + H2O [cytosol] + 1,2-ditetradecanoyl-sn-glycerol 3-phosphate [cytosol] -> ADP [cytosol] + H+ [cytosol] + Phosphate [cytosol] + 1,2-ditetradecanoyl-sn-glycerol 3-phosphate [periplasm] | several | - | WP_072909647.1 or WP_084091692.1 | -
Phosphatidate transport via ABC system (n-C14:1, periplasm) | ATP [cytosol] + H2O [cytosol] + 1,2-ditetradec-7-enoyl-sn-glycerol 3-phosphate [cytosol] -> ADP [cytosol] + H+ [cytosol] + Phosphate [cytosol] + 1,2-ditetradec-7-enoyl-sn-glycerol 3-phosphate [periplasm] | several | - | WP_072909647.1 or WP_084091692.1 | -
Phosphatidate transport via ABC system (n-C16:0, periplasm) | ATP [cytosol] + H2O [cytosol] + 1,2-dihexadecanoyl-sn-glycerol 3-phosphate [cytosol] -> ADP [cytosol] + H+ [cytosol] + Phosphate [cytosol] + 1,2-dihexadecanoyl-sn-glycerol 3-phosphate [periplasm] | several | - | WP_072909647.1 or WP_084091692.1 | -
Phosphatidate transport via ABC system (n-C16:1, periplasm) | ATP [cytosol] + H2O [cytosol] + 1,2-dihexadec-9-enoyl-sn-glycerol 3-phosphate [cytosol] -> ADP [cytosol] + H+ [cytosol] + Phosphate [cytosol] + 1,2-dihexadec-9-enoyl-sn-glycerol 3-phosphate [periplasm] | several | - | WP_072909647.1 or WP_084091692.1 | -
Phosphatidate transport via ABC system (n-C18:0, periplasm) | ATP [cytosol] + H2O [cytosol] + 1,2-dioctadecanoyl-sn-glycerol 3-phosphate [cytosol] -> ADP [cytosol] + H+ [cytosol] + Phosphate [cytosol] + 1,2-dioctadecanoyl-sn-glycerol 3-phosphate [periplasm] | several | - | WP_072909647.1 or WP_084091692.1 | -
Phosphatidate transport via ABC system (n-C18:1, periplasm) | ATP [cytosol] + H2O [cytosol] + 1,2-dioctadec-11-enoyl-sn-glycerol 3-phosphate [cytosol] -> ADP [cytosol] + H+ [cytosol] + Phosphate [cytosol] + 1,2-dioctadec-11-enoyl-sn-glycerol 3-phosphate [periplasm] | several | - | WP_072909647.1 or WP_084091692.1 | -
Phosphatidylethanolamine transport via ABC system (n-C12:0, periplasm) | ATP [cytosol] + H2O [cytosol] + Phosphatidylethanolamine (didodecanoyl, n-C12:0) [cytosol] -> ADP [cytosol] + H+ [cytosol] + Phosphate [cytosol] + Phosphatidylethanolamine (didodecanoyl, n-C12:0) [periplasm] | several | - | WP_072909647.1 or WP_084091692.1 | -
Phosphatidylethanolamine transport via ABC system (n-C14:0, periplasm) | ATP [cytosol] + H2O [cytosol] + Phosphatidylethanolamine (ditetradecanoyl, n-C14:0) [cytosol] -> ADP [cytosol] + H+ [cytosol] + Phosphate [cytosol] + Phosphatidylethanolamine (ditetradecanoyl, n-C14:0) [periplasm] | several | - | WP_072909647.1 or WP_084091692.1 | -
Phosphatidylethanolamine transport via ABC system (n-C14:1, periplasm) | ATP [cytosol] + H2O [cytosol] + Phosphatidylethanolamine (ditetradec-7-enoyl, n-C14:1) [cytosol] -> ADP [cytosol] + H+ [cytosol] + Phosphate [cytosol] + Phosphatidylethanolamine (ditetradec-7-enoyl, n-C14:1) [periplasm] | several | - | WP_072909647.1 or WP_084091692.1 | -
Phosphatidylethanolamine transport via ABC system (n-C16:0, periplasm) | ATP [cytosol] + H2O [cytosol] + Phosphatidylethanolamine (dihexadecanoyl, n-C16:0) [cytosol] -> ADP [cytosol] + H+ [cytosol] + Phosphate [cytosol] + Phosphatidylethanolamine (dihexadecanoyl, n-C16:0) [periplasm] | several | - | WP_072909647.1 or WP_084091692.1 | -
Phosphatidylethanolamine transport via ABC system (n-C16:1, periplasm) | ATP [cytosol] + H2O [cytosol] + Phosphatidylethanolamine (dihexadec-9enoyl, n-C16:1) [cytosol] -> ADP [cytosol] + H+ [cytosol] + Phosphate [cytosol] + Phosphatidylethanolamine (dihexadec-9enoyl, n-C16:1) [periplasm] | several | - | WP_072909647.1 or WP_084091692.1 | -
Phosphatidylethanolamine transport via ABC system (n-C18:0, periplasm) | ATP [cytosol] + H2O [cytosol] + Phosphatidylethanolamine (dioctadecanoyl, n-C18:0) [cytosol] -> ADP [cytosol] + H+ [cytosol] + Phosphate [cytosol] + Phosphatidylethanolamine (dioctadecanoyl, n-C18:0) [periplasm] | several | - | WP_072909647.1 or WP_084091692.1 | -
Phosphatidylethanolamine transport via ABC system (n-C18:1, periplasm) | ATP [cytosol] + H2O [cytosol] + Phosphatidylethanolamine (dioctadec-11-enoyl, n-C18:1) [cytosol] -> ADP [cytosol] + H+ [cytosol] + Phosphate [cytosol] + Phosphatidylethanolamine (dioctadec-11-enoyl, n-C18:1) [periplasm] | several | - | WP_072909647.1 or WP_084091692.1 | -
Phosphatidylglycerol transport via ABC system (n-C12:0, periplasm) | ATP [cytosol] + H2O [cytosol] + Phosphatidylglycerol (didodecanoyl, n-C12:0) [cytosol] -> ADP [cytosol] + H+ [cytosol] + Phosphate [cytosol] + Phosphatidylglycerol (didodecanoyl, n-C12:0) [periplasm] | several | - | WP_072909647.1 or WP_084091692.1 | -
Phosphatidylglycerol transport via ABC system (n-C14:0, periplasm) | ATP [cytosol] + H2O [cytosol] + Phosphatidylglycerol (ditetradecanoyl, n-C14:0) [cytosol] -> ADP [cytosol] + H+ [cytosol] + Phosphate [cytosol] + Phosphatidylglycerol (ditetradecanoyl, n-C14:0) [periplasm] | several | - | WP_072909647.1 or WP_084091692.1 | -
Phosphatidylglycerol transport via ABC system (n-C14:1, periplasm) | ATP [cytosol] + H2O [cytosol] + Phosphatidylglycerol (ditetradec-7-enoyl, n-C14:1) [cytosol] -> ADP [cytosol] + H+ [cytosol] + Phosphate [cytosol] + Phosphatidylglycerol (ditetradec-7-enoyl, n-C14:1) [periplasm] | several | - | WP_072909647.1 or WP_084091692.1 | -
Phosphatidylglycerol transport via ABC system (n-C16:0, periplasm) | ATP [cytosol] + H2O [cytosol] + Phosphatidylglycerol (dihexadecanoyl, n-C16:0) [cytosol] -> ADP [cytosol] + H+ [cytosol] + Phosphate [cytosol] + Phosphatidylglycerol (dihexadecanoyl, n-C16:0) [periplasm] | several | - | WP_072909647.1 or WP_084091692.1 | -
Phosphatidylglycerol transport via ABC system (n-C16:1, periplasm) | ATP [cytosol] + H2O [cytosol] + Phosphatidylglycerol (dihexadec-9-enoyl, n-C16:1) [cytosol] -> ADP [cytosol] + H+ [cytosol] + Phosphate [cytosol] + Phosphatidylglycerol (dihexadec-9-enoyl, n-C16:1) [periplasm] | several | - | WP_072909647.1 or WP_084091692.1 | -
Phosphatidylglycerol transport via ABC system (n-C18:0, periplasm) | ATP [cytosol] + H2O [cytosol] + Phosphatidylglycerol (dioctadecanoyl, n-C18:0) [cytosol] -> ADP [cytosol] + H+ [cytosol] + Phosphate [cytosol] + Phosphatidylglycerol (dioctadecanoyl, n-C18:0) [periplasm] | several | - | WP_072909647.1 or WP_084091692.1 | -
Phosphatidylglycerol transport via ABC system (n-C18:1, periplasm) | ATP [cytosol] + H2O [cytosol] + Phosphatidylglycerol (dioctadec-11-enoyl, n-C18:1) [cytosol] -> ADP [cytosol] + H+ [cytosol] + Phosphate [cytosol] + Phosphatidylglycerol (dioctadec-11-enoyl, n-C18:1) [periplasm] | several | - | WP_072909647.1 or WP_084091692.1 | -
Phosphatidylglycerophosphate transport via ABC system (n-C12:0, periplasm) | ATP [cytosol] + H2O [cytosol] + Phosphatidylglycerophosphate (didodecanoyl, n-C12:0) [cytosol] -> ADP [cytosol] + H+ [cytosol] + Phosphate [cytosol] + Phosphatidylglycerophosphate (didodecanoyl, n-C12:0) [periplasm] | several | - | WP_072909647.1 or WP_084091692.1 | -
Phosphatidylglycerophosphate transport via ABC system (n-C14:0, periplasm) | ATP [cytosol] + H2O [cytosol] + Phosphatidylglycerophosphate (ditetradecanoyl, n-C14:0) [cytosol] -> ADP [cytosol] + H+ [cytosol] + Phosphate [cytosol] + Phosphatidylglycerophosphate (ditetradecanoyl, n-C14:0) [periplasm] | several | - | WP_072909647.1 or WP_084091692.1 | -
Phosphatidylglycerophosphate transport via ABC system (n-C14:1, periplasm) | ATP [cytosol] + H2O [cytosol] + Phosphatidylglycerophosphate (ditetradec-7-enoyl, n-C14:1) [cytosol] -> ADP [cytosol] + H+ [cytosol] + Phosphate [cytosol] + Phosphatidylglycerophosphate (ditetradec-7-enoyl, n-C14:1) [periplasm] | several | - | WP_072909647.1 or WP_084091692.1 | -
Phosphatidylglycerophosphate transport via ABC system (n-C16:0, periplasm) | ATP [cytosol] + H2O [cytosol] + Phosphatidylglycerophosphate (dihexadecanoyl, n-C16:0) [cytosol] -> ADP [cytosol] + H+ [cytosol] + Phosphate [cytosol] + Phosphatidylglycerophosphate (dihexadecanoyl, n-C16:0) [periplasm] | several | - | WP_072909647.1 or WP_084091692.1 | -
Phosphatidylglycerophosphate transport via ABC system (n-C16:1, periplasm) | ATP [cytosol] + H2O [cytosol] + Phosphatidylglycerophosphate (dihexadec-9-enoyl, n-C16:1) [cytosol] -> ADP [cytosol] + H+ [cytosol] + Phosphate [cytosol] + Phosphatidylglycerophosphate (dihexadec-9-enoyl, n-C16:1) [periplasm] | several | - | WP_072909647.1 or WP_084091692.1 | -
Phosphatidylglycerophosphate transport via ABC system (n-C18:0, periplasm) | ATP [cytosol] + H2O [cytosol] + Phosphatidylglycerophosphate (dioctadecanoyl, n-C18:0) [cytosol] -> ADP [cytosol] + H+ [cytosol] + Phosphate [cytosol] + Phosphatidylglycerophosphate (dioctadecanoyl, n-C18:0) [periplasm] | several | - | WP_072909647.1 or WP_084091692.1 | -
Phosphatidylglycerophosphate transport via ABC system (n-C18:1, periplasm) | ATP [cytosol] + H2O [cytosol] + Phosphatidylglycerophosphate (dioctadec-11-enoyl, n-C18:1) [cytosol] -> ADP [cytosol] + H+ [cytosol] + Phosphate [cytosol] + Phosphatidylglycerophosphate (dioctadec-11-enoyl, n-C18:1) [periplasm] | several | - | WP_072909647.1 or WP_084091692.1 | -
Phosphate transport in via three Na+ symporter (periplasm) | 3 Sodium [periplasm] + Phosphate [periplasm] -> 3 Sodium [cytosol] + Phosphate [cytosol] | several | - | WP_072904765.1 | -
Inorganic diphosphatase (one proton translocation) (periplasm) | H2O [cytosol] + Diphosphate [cytosol] -> 2 Phosphate [cytosol] + H+ [periplasm] | several | 3.6.1.1 | WP_072906025.1 | -
H+/Propionate symporter (periplasm) | H+ [periplasm] + Propionate (n-C3:0) [periplasm] -> H+ [cytosol] + Propionate (n-C3:0) [cytosol] | several | - | WP_072906505.1 or WP_072908340.1 or WP_072909957.1 | -
Na+/Propionate symporter (periplasm) | Sodium [periplasm] + Propionate (n-C3:0) [periplasm] -> Sodium [cytosol] + Propionate (n-C3:0) [cytosol] | several | - | WP_072906505.1 or WP_072908340.1 or WP_072909957.1 | -
L-proline transport via ABC system (periplasm) | ATP [cytosol] + H2O [cytosol] + L-Proline [periplasm] -> ADP [cytosol] + H+ [cytosol] + Phosphate [cytosol] + L-Proline [cytosol] | several | - | (WP_072908814.1 and WP_072908815.1 and WP_072908816.1) or (WP_072908943.1 and WP_072908944.1 and WP_072908945.1 and WP_084092052.1) | -
L-Prolinylglycine (Pro-Gly) transport via ABC system (periplasm) | ATP [cytosol] + H2O [cytosol] + L-Prolinylglycine [periplasm] -> ADP [cytosol] + H+ [cytosol] + Phosphate [cytosol] + L-Prolinylglycine [cytosol] | several | - | - | -
Putrescine transport via ABC system (periplasm) | ATP [cytosol] + H2O [cytosol] + Putrescine [periplasm] -> ADP [cytosol] + H+ [cytosol] + Phosphate [cytosol] + Putrescine [cytosol] | several | 3.6.3.31 | WP_072909648.1 | -
Pyruvate reversible transport via proton symport (periplasm) | H+ [periplasm] + Pyruvate [periplasm] <-> H+ [cytosol] + Pyruvate [cytosol] | several | - | WP_072906505.1 or WP_072908340.1 or WP_072909957.1 | -
Pyruvate transport via sodium symport | Sodium [periplasm] + Pyruvate [periplasm] -> Sodium [cytosol] + Pyruvate [cytosol] | several | - | WP_072906505.1 or WP_072908340.1 or WP_072909957.1 | -
D-ribose transport via ABC system (periplasm) | ATP [cytosol] + H2O [cytosol] + D-Ribose [periplasm] -> ADP [cytosol] + H+ [cytosol] + Phosphate [cytosol] + D-Ribose [cytosol] | several | 3.6.3.17 | WP_072906730.1 | -
D Tartrate facilitated transport periplasm | D-tartrate [periplasm] <-> D-tartrate [cytosol] | several | - | - | -
D-tartrate transport via proton symport (3 H) (periplasm) | 3 H+ [periplasm] + D-tartrate [periplasm] -> 3 H+ [cytosol] + D-tartrate [cytosol] | several | - | WP_072906835.1 | -
L-tyrosine reversible transport via proton symport (periplasm) | H+ [periplasm] + L-Tyrosine [periplasm] <-> H+ [cytosol] + L-Tyrosine [cytosol] | several | - | WP_072908412.1 | -
L-valine transport via ABC system (periplasm) | ATP [cytosol] + H2O [cytosol] + L-Valine [periplasm] -> ADP [cytosol] + H+ [cytosol] + Phosphate [cytosol] + L-Valine [cytosol] | several | - | (WP_072908943.1 and WP_072908944.1 and WP_072908945.1 and WP_084092052.1) or (WP_072905062.1 and WP_072905063.1 and WP_072905064.1 and WP_072905065.1 and WP_072905066.1) or (WP_072905062.1 and WP_072905063.1 and WP_072905064.1 and WP_072905065.1 and WP_072908499.1) or (WP_072905062.1 and WP_072908493.1 and WP_072909152.1 and WP_072909157.1 and WP_084092083.1) | -
L-arginine transport via ABC system (periplasm) | ATP [cytosol] + H2O [cytosol] + L-Arginine [periplasm] -> ADP [cytosol] + L-Arginine [cytosol] + H+ [cytosol] + Phosphate [cytosol] | several | 3.6.3.21 | WP_072908943.1 and WP_072908944.1 and WP_072908945.1 and WP_084092052.1 | -
L-arginine transport out via proton antiport (cytoplasm to periplasm) | L-Arginine [cytosol] + H+ [periplasm] -> H+ [cytosol] + L-Arginine [periplasm] | several | - | WP_072909898.1 | -
D-arabinose transport via proton symport (periplasm) | H+ [periplasm] + D Arabinose [periplasm] -> H+ [cytosol] + D Arabinose [cytosol] | several | - | WP_072909284.1 | -
D-arabinose transport via proton antiport (periplasm) | H+ [periplasm] + D Arabinose [cytosol] -> H+ [cytosol] + D Arabinose [periplasm] | several | - | WP_072908773.1 | -
Indole transport via proton symport, irreversible (periplasm) | H+ [cytosol] + Indole [cytosol] -> H+ [periplasm] + Indole [periplasm] | several | - | WP_072909531.1 or WP_084092303.1 or (WP_072908043.1 and WP_072909531.1) or (WP_072909531.1 and WP_072910137.1) | -
Indole transport via proton symport, reversible (periplasm) | H+ [periplasm] + Indole [periplasm] <-> H+ [cytosol] + Indole [cytosol] | several | - | - | -
L-threonine transport via ABC system (periplasm) | ATP [cytosol] + H2O [cytosol] + L-Threonine [periplasm] -> ADP [cytosol] + H+ [cytosol] + Phosphate [cytosol] + L-Threonine [cytosol] | several | - | (WP_072905062.1 and WP_072905063.1 and WP_072905064.1 and WP_072905065.1 and WP_072905066.1) or (WP_072905062.1 and WP_072905063.1 and WP_072905064.1 and WP_072905065.1 and WP_072908499.1) | -
L-threonine efflux transport via proton antiport (periplasm) | L-Threonine [cytosol] + H+ [periplasm] -> H+ [cytosol] + L-Threonine [periplasm] | several | - | WP_072909189.1 | -

Subsystem: Transport, Inner Membrane